Purine nucleoside salvage in Algoriella xinjiangensis

Class: Purine metabolism. Proteins placed by automatic annotation (unreviewed entries).

Other members. Genes: SAMN05421738_11053 (A0A1I4Y057)
